Phosphatidylglycerol biosynthesis in Cedecea lapagei

Class: Phospholipid metabolism. Proteins placed by automatic annotation (unreviewed entries).

Sub-pathway: phosphatidylglycerol from CDP-diacylglycerol
Step 1 of 2: CDP-diacylglycerol--glycerol-3-phosphate 1-phosphatidyltransferase (EC 2.7.8.5). Genes: pgsA (NCTC11466_01694, A0A447V0N8)
  a CDP-1,2-diacyl-sn-glycerol + sn-glycerol 3-phosphate = a 1,2-diacyl-sn-glycero-3-phospho-(1'-sn-glycero-3'-phosphate) + CMP + H(+) [RHEA:12593]
